Pathway: Cysteine and methionine metabolism - Brachyspira pilosicoli WesB
KEGG pathway bpw00270
Organism: Brachyspira pilosicoli WesB (Prokaryotes > Bacteria > Spirochaetota > Brachyspira)
The steps and any description are KEGG's general ones. This genome's genes are matched to them by orthology.
Class: Metabolism > Amino acid metabolism

Cysteine and methionine are sulfur-containing amino acids. Cysteine is synthesized from serine through different pathways in different organism groups. In bacteria and plants, cysteine is converted from serine (via acetylserine) by transfer of hydrogen sulfide. In animals, methionine-derived homocysteine is used as sulfur source and its condensation product with serine (cystathionine) is converted to cysteine. Cysteine is metabolized to pyruvate in multiple routes. Methionine is an essential amino acid, which animals cannot synthesize. In bacteria and plants, methionine is synthesized from aspartate. S-Adenosylmethionine (SAM), synthesized from methionine and ATP, is a methyl group donor in many important transfer reactions including DNA methylation for regulation of gene expression. SAM may also be used to regenerate methionine in the methionine salvage pathway.

Cysteine biosynthesis, serine => cysteine (module M00021, complete in this genome):
(1) L-Serine <=> O-Acetyl-L-serine. L-Serine + Acetyl-CoA <=> O-Acetyl-L-serine + CoA (R00586, EC 2.3.1.30). Catalysed by serine O-acetyltransferase: WESB_1102.
(2) O-Acetyl-L-serine + Hydrogen sulfide => L-Cysteine. O-Acetyl-L-serine + Hydrogen sulfide <=> L-Cysteine + Acetate (R00897, EC 2.5.1.47). Catalysed by cysteine synthase: WESB_1101.

Methionine biosynthesis, aspartate => homoserine => methionine (module M00017, partly present):
(1) L-Aspartate => 4-Phospho-L-aspartate. ATP + L-Aspartate <=> ADP + 4-Phospho-L-aspartate (R00480, EC 2.7.2.4). Catalysed by aspartate kinase: WESB_2267.
(2) 4-Phospho-L-aspartate => L-Aspartate 4-semialdehyde. L-Aspartate 4-semialdehyde + Orthophosphate + NADP+ <=> 4-Phospho-L-aspartate + NADPH + H+ (R02291, EC 1.2.1.11). Catalysed by aspartate-semialdehyde dehydrogenase: asd (WESB_2594).
(3) L-Aspartate 4-semialdehyde <=> L-Homoserine. L-Homoserine + NAD+ <=> L-Aspartate 4-semialdehyde + NADH + H+ (R01773, EC 1.1.1.3). Catalysed by homoserine dehydrogenase: WESB_1487. Alternatively: L-Homoserine + NADP+ <=> L-Aspartate 4-semialdehyde + NADPH + H+ (R01775, EC 1.1.1.3). Catalysed by homoserine dehydrogenase: WESB_1487.
(4) L-Homoserine <=> O-Succinyl-L-homoserine. Succinyl-CoA + L-Homoserine <=> CoA + O-Succinyl-L-homoserine (R01777, EC 2.3.1.46). Catalysed by homoserine O-acetyltransferase/O-succinyltransferase: WESB_0571.
(5) O-Succinyl-L-homoserine => L-Cystathionine. Reaction R03260. No gene is listed for this step.
(6) From the product of step 3: L-Homoserine => O-Phospho-L-homoserine. ATP + L-Homoserine <=> ADP + O-Phospho-L-homoserine (R01771, EC 2.7.1.39). Catalysed by homoserine kinase: thrB (WESB_1091).
(7) O-Phospho-L-homoserine => L-Cystathionine. Reaction R13363. No gene is listed for this step.
(8) L-Cystathionine => L-Homocysteine. L-Cystathionine + H2O <=> L-Homocysteine + Ammonia + Pyruvate (R01286, EC 4.4.1.13). Catalysed by cysteine-S-conjugate beta-lyase: WESB_1732, malY (WESB_1815).
(9) L-Homocysteine => L-Methionine. 5-Methyltetrahydrofolate + L-Homocysteine <=> Tetrahydrofolate + L-Methionine (R00946, EC 2.1.1.13). Catalysed by 5-methyltetrahydrofolate--homocysteine methyltransferase: metH (WESB_1674), metH1 (WESB_1675).

Methionine degradation (module M00035, partly present):
(1) L-Methionine => S-Adenosyl-L-methionine. Orthophosphate + Diphosphate + S-Adenosyl-L-methionine <=> ATP + L-Methionine + H2O (R00177, EC 2.5.1.6). Catalysed by S-adenosylmethionine synthetase: metK (WESB_0999).
(2) S-Adenosyl-L-methionine => S-Adenosyl-L-homocysteine. S-Adenosyl-L-methionine + DNA cytosine <=> S-Adenosyl-L-homocysteine + 5-Methylcytosine in DNA (R04858, EC 2.1.1.37). Catalysed by DNA (cytosine-5)-methyltransferase 1: WESB_2404, WESB_0702, WESB_0034.
(3) S-Adenosyl-L-homocysteine => L-Homocysteine. Reaction R00192. No gene is listed for this step.
(4) L-Serine + L-Homocysteine => L-Cystathionine. Reaction R01290. No gene is listed for this step.

Further reactions:
* 5'-Methylthioadenosine => 5-Methylthio-D-ribose. 5'-Methylthioadenosine + H2O <=> Adenine + 5-Methylthio-D-ribose (R01401, EC 3.2.2.9). Catalysed by adenosylhomocysteine nucleosidase: WESB_1606, WESB_1608, WESB_0997.
* 5-Methylthio-D-ribose => S-Methyl-5-thio-D-ribose 1-phosphate. ATP + 5-Methylthio-D-ribose <=> ADP + S-Methyl-5-thio-D-ribose 1-phosphate (R04143, EC 2.7.1.100). Catalysed by 5-methylthioribose kinase: WESB_1961, mtnK (WESB_0023), mtnK1 (WESB_1263).
* 5'-Methylthioadenosine => S-Methyl-5-thio-D-ribose 1-phosphate. 5'-Methylthioadenosine + Orthophosphate <=> Adenine + S-Methyl-5-thio-D-ribose 1-phosphate (R01402, EC 2.4.2.28). Catalysed by purine-nucleoside/S-methyl-5'-thioadenosine phosphorylase / adenosine deaminase: WESB_1169.
* S-Methyl-5-thio-D-ribose 1-phosphate <=> S-Methyl-5-thio-D-ribulose 1-phosphate (R04420, EC 5.3.1.23). Catalysed by methylthioribose-1-phosphate isomerase: WESB_1616, WESB_1960, mtnA (WESB_0024).
* S-Adenosyl-L-homocysteine => S-Ribosyl-L-homocysteine. S-Adenosyl-L-homocysteine + H2O <=> S-Ribosyl-L-homocysteine + Adenine (R00194, EC 3.2.2.9). Catalysed by adenosylhomocysteine nucleosidase: WESB_1606, WESB_1608, WESB_0997.
* Methanethiol => L-Methionine. O-Acetyl-L-homoserine + Methanethiol <=> L-Methionine + Acetate (R00651, EC 2.5.1.49). Catalysed by O-acetylhomoserine (thiol)-lyase: WESB_0570.
* L-Homoserine => O-Acetyl-L-homoserine. Acetyl-CoA + L-Homoserine <=> CoA + O-Acetyl-L-homoserine (R01776, EC 2.3.1.31). Catalysed by homoserine O-acetyltransferase/O-succinyltransferase: WESB_0571.
* O-Acetyl-L-homoserine => L-Homocysteine. O-Acetyl-L-homoserine + Hydrogen sulfide <=> L-Homocysteine + Acetate (R01287, EC 2.5.1.49). Catalysed by O-acetylhomoserine (thiol)-lyase: WESB_0570.
* O-Acetyl-L-homoserine => L-Homocysteine. O-Acetyl-L-homoserine + Thiosulfate + Thioredoxin + H+ <=> L-Homocysteine + Sulfite + Thioredoxin disulfide + Acetate (R02026). Catalysed by O-acetylhomoserine (thiol)-lyase: WESB_0570.
* L-Cysteine <=> Pyruvate. L-Cysteine + H2O <=> Hydrogen sulfide + Pyruvate + Ammonia (R00782, EC 4.4.1.13). Catalysed by cysteine-S-conjugate beta-lyase: WESB_1732, malY.
* 3-Sulfino-L-alanine => 3-Sulfinylpyruvate. 3-Sulfino-L-alanine + 2-Oxoglutarate <=> 3-Sulfinylpyruvate + L-Glutamate (R02619, EC 2.6.1.1). Catalysed by aspartate aminotransferase: WESB_1083.
* Mercaptopyruvate => 3-Mercaptolactate. 3-Mercaptolactate + NAD+ <=> Mercaptopyruvate + NADH + H+ (R03104, EC 1.1.1.27). Catalysed by L-lactate dehydrogenase: WESB_1215.
* L-Cysteine <=> Mercaptopyruvate. L-Cysteine + 2-Oxoglutarate <=> Mercaptopyruvate + Glutamate (R00896, EC 2.6.1.1). Catalysed by aspartate aminotransferase: WESB_1083.
* L-Cysteate <=> 3-Sulfopyruvate. L-Cysteate + 2-Oxoglutarate <=> 3-Sulfopyruvate + L-Glutamate (R02433, EC 2.6.1.1). Catalysed by aspartate aminotransferase: WESB_1083.
* L-Cystine => Thiocysteine. L-Cystine + H2O <=> Pyruvate + Ammonia + Thiocysteine (R02408, EC 4.4.1.13). Catalysed by cysteine-S-conjugate beta-lyase: WESB_1732, malY.
* L-Serine => Dehydroalanine. L-Serine <=> Dehydroalanine + H2O (R00590, EC 4.3.1.17). Catalysed by L-serine dehydratase: WESB_1746, WESB_1747.
* 3-Phosphonooxypyruvate <=> 3-Phospho-D-glycerate. 3-Phospho-D-glycerate + NAD+ <=> 3-Phosphonooxypyruvate + NADH + H+ (R01513, EC 1.1.1.95). Catalysed by D-3-phosphoglycerate dehydrogenase / 2-oxoglutarate reductase: serA (WESB_1583).
* O-Phospho-L-serine => L-Cysteine. O-Phospho-L-serine + Hydrogen sulfide <=> L-Cysteine + Orthophosphate (R07274, EC 2.5.1.47). Catalysed by cysteine synthase: WESB_1101.

Modules complete in this genome:
* Cysteine biosynthesis, serine => cysteine (M00021)
